One subsystem of EMBL GEMs Luteimonas abyssi XH031, a genome-scale metabolic model of Luteimonas abyssi XH031: 6 reactions and 8 genes.
The model file names no subsystems; reactions are grouped by the subsystem or pathway that their identifiers have in BiGG, VMH, KEGG or MetaCyc, so a group may be only a fragment of its pathway.

reaction | equation | compartment | EC | gene rule | PMID
Glutamine synthetase | ATP + L-Glutamate + Ammonium → ADP + L-Glutamine + H+ + Phosphate | cytosol | 6.3.1.2 | WP_058836183.1 | -
Glutaminase | L-Glutamine + H2O → L-Glutamate + Ammonium | cytosol | 6.3.5.5 | WP_058834449.1 or WP_058834495.1 | -
Glutamate Decarboxylase | L-Glutamate + H+ → 4-Aminobutanoate + CO2 | cytosol | 4.1.1.15 | WP_058836225.1 | -
Glutamate dehydrogenase  NAD | L-Glutamate + H2O + NAD+ → 2-Oxoglutarate + H+ + NADH + Ammonium | cytosol | 1.4.1.4 | WP_058834746.1 or WP_058836334.1 | -
Glutamate dehydrogenase (NADP) | L-Glutamate + H2O + NADP+ ⇌ 2-Oxoglutarate + H+ + NADPH + Ammonium | cytosol | 1.4.1.4 | WP_058836334.1 | -
Glutamate synthase (NADPH) | 2-Oxoglutarate + L-Glutamine + H+ + NADPH → 2 L-Glutamate + NADP+ | cytosol | 1.4.1.13 | WP_058835814.1 and WP_058835815.1 | -

Genes: WP_058836183.1, WP_058836225.1, WP_058834746.1, WP_058836334.1, WP_058834449.1, WP_058834495.1, WP_058835814.1, WP_058835815.1

Subsystem: Glutamate metabolism